A KEGG organism pathway
Organism: Duncaniella sp. B8 (Prokaryotes > Bacteria > Bacteroidota > Duncaniella)
Genes are placed on KEGG's reference pathway by orthology. The organism may not use every step.

Interactions and regulation (reference wiring, genes placed by orthology):
  FDZ78_02445 [luxS] is linked to R-THMF (relation type not given).

Genes:
  FDZ78_02445: S-ribosylhomocysteine lyase [K07173; EC 4.4.1.21]
  FDZ78_04750: amino acid permease [K20265]
  FDZ78_06720: amino acid permease [K20265]
  FDZ78_02235: pectate lyase [K01728; EC 4.2.2.2]
  FDZ78_06620: long-chain fatty acid--CoA ligase [K01897; EC 6.2.1.3]
  FDZ78_01000: long-chain fatty acid--CoA ligase [K01897; EC 6.2.1.3]
  FDZ78_08190: long-chain fatty acid--CoA ligase [K01897; EC 6.2.1.3]
  FDZ78_08845: hypothetical protein [K01218; EC 3.2.1.78]
  FDZ78_08855: beta-mannosidase [K01218; EC 3.2.1.78]
  ribD (FDZ78_02035): bifunctional diaminohydroxyphosphoribosylaminopyrimidine deaminase/5-amino-6-(5-phosphoribosylamino)uracil reductase RibD [K11752; EC 3.5.4.26, 1.1.1.193]
  FDZ78_08215: TolC family protein [K18139]
  FDZ78_07755: TolC family protein [K18139]
  yidC (FDZ78_07070): membrane protein insertase YidC [K03217]
  secD (FDZ78_04430): protein translocase subunit SecD [K12257]
  secE (FDZ78_05430): preprotein translocase subunit SecE [K03073]
  secG (FDZ78_07815): preprotein translocase subunit SecG [K03075]
  secY (FDZ78_02750): preprotein translocase subunit SecY [K03076]
  yajC (FDZ78_11300): preprotein translocase subunit YajC [K03210]
  secA (FDZ78_05235): preprotein translocase subunit SecA [K03070; EC 7.4.2.8]
  ftsY (FDZ78_14300): signal recognition particle-docking protein FtsY [K03110]
  FDZ78_01355: signal recognition particle protein [K03106; EC 3.6.5.4]

Name of this pathway: Quorum sensing - Duncaniella sp. B8
KEGG pathway dun02024
Class: Cellular Processes > Cellular community - prokaryotes
